DUMP biosynthesis in Aurantimonas endophytica

Class: Pyrimidine metabolism. Proteins placed by automatic annotation (unreviewed entries).

Sub-pathway: dUMP from dCTP (dUTP route)
Step 2 of 2: dUTP diphosphatase (EC 3.6.1.23). Genes: dut (GGR03_004504, A0A7W6MRT9)
  dUTP + H2O = dUMP + diphosphate + H(+) [RHEA:10248]
